KBase model GCF_000023945.1: Propanoate metabolism
Organism: Halorhabdus utahensis DSM 12940
4 reactions and 2 genes.
The model file names no subsystems; reactions are grouped by the subsystem or pathway that their identifiers have in BiGG, VMH, KEGG or MetaCyc, so a group may be only a fragment of its pathway.

1. glycerone-phosphate phosphate-lyase (methylglyoxal-forming), EC 4.2.3.3
   Glycerone-phosphate -> Phosphate + 2-Oxopropanal  (cytosol)
   Genes: HUTA_RS08780
   KEGG R01016

2. ATP:propanoate adenylyltransferase, EC 6.2.1.1, 6.2.1.17
   PPi + Propionyladenylate -> ATP + Propionate  (cytosol)
   Genes: acs [HUTA_RS13935]
   KEGG R01354

3. Propanoate:CoA ligase (ADP-forming), EC 6.2.1.13
   ATP + CoA + Propionate <-> ADP + Phosphate + Propionyl-CoA  (cytosol)
   Genes: acs [HUTA_RS13935]
   KEGG R00920

4. Propionyladenylate:CoA propionyltransferase, EC 6.2.1.1, 6.2.1.17
   CoA + Propionyladenylate -> AMP + H+ + Propionyl-CoA  (cytosol)
   Genes: acs [HUTA_RS13935]
   KEGG R00926

Genes: HUTA_RS08780, acs